# Citrate cycle (TCA cycle) - Corynebacterium phocae
KEGG pathway cpho00020
Organism: Corynebacterium phocae (Prokaryotes > Bacteria > Actinomycetota > Corynebacterium)
Projected from a reference pathway through KEGG orthologs, so not all of it need apply to this organism.
Class: Metabolism > Carbohydrate metabolism

The citrate cycle (TCA cycle, Krebs cycle) is an important aerobic pathway for the final steps of the oxidation of carbohydrates and fatty acids. The cycle starts with acetyl-CoA, the activated form of acetate, derived from glycolysis and pyruvate oxidation for carbohydrates and from beta oxidation of fatty acids. The two-carbon acetyl group in acetyl-CoA is transferred to the four-carbon compound of oxaloacetate to form the six-carbon compound of citrate. In a series of reactions two carbons in citrate are oxidized to CO2 and the reaction pathway supplies NADH for use in the oxidative phosphorylation and other metabolic processes. The pathway also supplies important precursor metabolites including 2-oxoglutarate. At the end of the cycle the remaining four-carbon part is transformed back to oxaloacetate. According to the genome sequence data, many organisms seem to lack genes for the full cycle, but contain genes for specific segments.

[Citrate cycle (TCA cycle, Krebs cycle) (module M00009, complete in this genome)]
(1) Acetyl-CoA + Oxaloacetate <=> Citrate. Citrate + CoA <=> Acetyl-CoA + H2O + Oxaloacetate (R00351, EC 2.3.3.1, 2.3.3.5). Catalysed by citrate synthase: CPHO_09180; 2-methylcitrate synthase: CPHO_09805.
(2) Citrate <=> Isocitrate. Citrate <=> cis-Aconitate + H2O (R01325, EC 4.2.1.3). Catalysed by aconitate hydratase: acnA (CPHO_05950). Then: Isocitrate <=> cis-Aconitate + H2O (R01900, EC 4.2.1.3). Catalysed by aconitate hydratase: acnA. Alternatively: Citrate <=> Isocitrate (R01324, EC 4.2.1.3). Catalysed by aconitate hydratase: acnA.
(3) Isocitrate => 2-Oxoglutarate. Isocitrate + NADP+ <=> Oxalosuccinate + NADPH + H+ (R01899, EC 1.1.1.42). Catalysed by isocitrate dehydrogenase: CPHO_09895. Then: Oxalosuccinate <=> 2-Oxoglutarate + CO2 (R00268, EC 1.1.1.42). Catalysed by isocitrate dehydrogenase: CPHO_09895. Alternatively: Isocitrate + NADP+ <=> 2-Oxoglutarate + CO2 + NADPH + H+ (R00267, EC 1.1.1.42). Catalysed by isocitrate dehydrogenase: CPHO_09895.
(4) 2-Oxoglutarate + Enzyme N6-(lipoyl)lysine => [Dihydrolipoyllysine-residue succinyltransferase] S-succinyldihydrolipoyllysine. 2-Oxoglutarate + Thiamin diphosphate <=> 3-Carboxy-1-hydroxypropyl-ThPP + CO2 (R00621, EC 1.2.4.2). Catalysed by multifunctional 2-oxoglutarate metabolism enzyme: kgd (CPHO_07795). Then: 3-Carboxy-1-hydroxypropyl-ThPP + Enzyme N6-(lipoyl)lysine <=> [Dihydrolipoyllysine-residue succinyltransferase] S-succinyldihydrolipoyllysine + Thiamin diphosphate (R03316, EC 1.2.4.2). Catalysed by multifunctional 2-oxoglutarate metabolism enzyme: kgd. Alternatively: 2-Oxoglutarate + Enzyme N6-(lipoyl)lysine <=> [Dihydrolipoyllysine-residue succinyltransferase] S-succinyldihydrolipoyllysine + CO2 (R01700, EC 1.2.4.2). Catalysed by multifunctional 2-oxoglutarate metabolism enzyme: kgd.
(5) [Dihydrolipoyllysine-residue succinyltransferase] S-succinyldihydrolipoyllysine <=> Succinyl-CoA + Enzyme N6-(dihydrolipoyl)lysine. Succinyl-CoA + Enzyme N6-(dihydrolipoyl)lysine <=> CoA + [Dihydrolipoyllysine-residue succinyltransferase] S-succinyldihydrolipoyllysine (R02570, EC 2.3.1.61). Catalysed by multifunctional 2-oxoglutarate metabolism enzyme: kgd.
(6) Enzyme N6-(dihydrolipoyl)lysine <=> Enzyme N6-(lipoyl)lysine. Enzyme N6-(dihydrolipoyl)lysine + NAD+ <=> Enzyme N6-(lipoyl)lysine + NADH + H+ (R07618, EC 1.8.1.4). Catalysed by dihydrolipoyl dehydrogenase: CPHO_01305.
(7) Succinyl-CoA <=> Succinate. Succinyl-CoA + Acetate <=> Acetyl-CoA + Succinate (R10343, EC 2.8.3.18). Catalysed by succinyl-CoA:acetate CoA-transferase: CPHO_02535.
(8) Succinate <=> Fumarate. Quinone + Succinate <=> Hydroquinone + Fumarate (R02164, EC 1.3.5.1). Catalysed by succinate dehydrogenase flavoprotein subunit: sdhA (CPHO_01340); succinate dehydrogenase iron-sulfur subunit: CPHO_01345; succinate dehydrogenase cytochrome b subunit: CPHO_01335.
(9) Fumarate <=> (S)-Malate. (S)-Malate <=> Fumarate + H2O (R01082, EC 4.2.1.2). Catalysed by fumarate hydratase, class II: aspA (CPHO_08055).
(10) (S)-Malate => Oxaloacetate. (S)-Malate + NAD+ <=> Oxaloacetate + NADH + H+ (R00342, EC 1.1.1.37). Catalysed by malate dehydrogenase: CPHO_03200. Alternatively: (S)-Malate + Quinone <=> Oxaloacetate + Hydroquinone (R00361, EC 1.1.5.4). Catalysed by malate dehydrogenase (quinone): CPHO_04865.

[Pyruvate oxidation, pyruvate => acetyl-CoA (module M00307, complete in this genome)]
(1) Pyruvate + Thiamin diphosphate => 2-(alpha-Hydroxyethyl)thiamine diphosphate. Pyruvate + Thiamin diphosphate <=> 2-(alpha-Hydroxyethyl)thiamine diphosphate + CO2 (R00014, EC 1.2.4.1). Catalysed by pyruvate dehydrogenase E1 component: CPHO_03765.
(2) 2-(alpha-Hydroxyethyl)thiamine diphosphate + Enzyme N6-(lipoyl)lysine <=> [Dihydrolipoyllysine-residue acetyltransferase] S-acetyldihydrolipoyllysine + Thiamin diphosphate (R03270, EC 1.2.4.1). Catalysed by pyruvate dehydrogenase E1 component: CPHO_03765.
(3) [Dihydrolipoyllysine-residue acetyltransferase] S-acetyldihydrolipoyllysine <=> Acetyl-CoA + Enzyme N6-(dihydrolipoyl)lysine. Acetyl-CoA + Enzyme N6-(dihydrolipoyl)lysine <=> CoA + [Dihydrolipoyllysine-residue acetyltransferase] S-acetyldihydrolipoyllysine (R02569, EC 2.3.1.12). Catalysed by pyruvate dehydrogenase E2 component (dihydrolipoyllysine-residue acetyltransferase): CPHO_04045.
Alternative to steps 1-3: Pyruvate => Acetyl-CoA. Pyruvate + CoA + NAD+ <=> Acetyl-CoA + CO2 + NADH + H+ (R00209, EC 1.2.1.104). Catalysed by pyruvate dehydrogenase E1 component: CPHO_03765; dihydrolipoyl dehydrogenase: CPHO_01305; pyruvate dehydrogenase E2 component (dihydrolipoyllysine-residue acetyltransferase): CPHO_04045.
(4) Enzyme N6-(dihydrolipoyl)lysine <=> Enzyme N6-(lipoyl)lysine. Reaction R07618 (CPHO_01305), as in step 6 of module M00009.

[Further reactions]
Oxaloacetate => Phosphoenolpyruvate. GTP + Oxaloacetate <=> GDP + Phosphoenolpyruvate + CO2 (R00431, EC 4.1.1.32). Catalysed by phosphoenolpyruvate carboxykinase (GTP): CPHO_11365.
Oxaloacetate => Phosphoenolpyruvate. ITP + Oxaloacetate <=> IDP + Phosphoenolpyruvate + CO2 (R00726, EC 4.1.1.32). Catalysed by phosphoenolpyruvate carboxykinase (GTP): CPHO_11365.
Pyruvate => Oxaloacetate. ATP + Pyruvate + HCO3- <=> ADP + Orthophosphate + Oxaloacetate (R00344, EC 6.4.1.1). Catalysed by pyruvate carboxylase: CPHO_09800.

[Compounds on the reference map, across all species]
Pyruvate; Acetyl-CoA; 2-Oxoglutarate; Oxaloacetate; Succinate; Thiamin diphosphate; Phosphoenolpyruvate; Succinyl-CoA; Fumarate; (S)-Malate; Citrate; Isocitrate; cis-Aconitate; 2-(alpha-Hydroxyethyl)thiamine diphosphate; Oxalosuccinate; 3-Carboxy-1-hydroxypropyl-ThPP; Enzyme N6-(lipoyl)lysine; Enzyme N6-(dihydrolipoyl)lysine; [Dihydrolipoyllysine-residue succinyltransferase] S-succinyldihydrolipoyllysine; [Dihydrolipoyllysine-residue acetyltransferase] S-acetyldihydrolipoyllysine

[Modules complete in this genome]
Citrate cycle, first carbon oxidation, oxaloacetate => 2-oxoglutarate (M00010)
Citrate cycle, second carbon oxidation, 2-oxoglutarate => oxaloacetate (M00011)
Gluconeogenesis, oxaloacetate => fructose-6P (M00003)
Citrate cycle (TCA cycle, Krebs cycle) (M00009)
Pyruvate oxidation, pyruvate => acetyl-CoA (M00307)
Methylcitrate cycle (M00982)

[Related pathways]
Glycolysis / Gluconeogenesis; Ascorbate and aldarate metabolism; Fatty acid biosynthesis; Fatty acid degradation; Oxidative phosphorylation; Arginine biosynthesis; Alanine, aspartate and glutamate metabolism; Valine, leucine and isoleucine degradation; Tyrosine metabolism; D-Amino acid metabolism; Glyoxylate and dicarboxylate metabolism
